Organism: Lotus japonicus
Source: MapMan bin assignment (MapMan store resource 543)

Genes assigned to this bin (2):
- lotjagi3g1v0067200
- lotjagi1g1v0495600

MapMan bin: Cell division > asymmetric cell division > regulatory protein kinase (PAX)
Identifier: 13.8.5
Parent bin: Cell division > asymmetric cell division
